# Ribosome - Geobacillus thermoleovorans KCTC 3570
KEGG pathway gtk03010
Organism: Geobacillus thermoleovorans KCTC 3570 (Prokaryotes > Bacteria > Bacilli > Geobacillus)
Derived from the reference map by orthology, which does not show that the pathway is active here.
Class: Genetic Information Processing > Translation

## Genes
- GT3570_10600: 30S ribosomal protein S1 [K02945]
- GT3570_05890: 30S ribosomal protein S2 [K02967]
- GT3570_00620: 30S ribosomal protein S3 [K02982]
- GT3570_13715: 30S ribosomal protein S4 [K02986]
- GT3570_00675: 30S ribosomal protein S5 [K02988]
- GT3570_17070: 30S ribosomal protein S6 [K02990]
- GT3570_00570: 30S ribosomal protein S7 [K02992]
- GT3570_00660: 30S ribosomal protein S8 [K02994]
- GT3570_00760: 30S ribosomal protein S9 [K02996]
- GT3570_00585: 30S ribosomal protein S10 [K02946]
- GT3570_00720: 30S ribosomal protein S11 [K02948]
- GT3570_00565: 30S ribosomal protein S12 [K02950]
- GT3570_00715: 30S ribosomal protein S13 [K02952]
- rpsN (GT3570_00655): 30S ribosomal protein S14 [K02954]
- GT3570_05985: 30S ribosomal protein S15 [K02956]
- rpsP (GT3570_05630): 30S ribosomal protein S16 [K02959]
- GT3570_00635: 30S ribosomal protein S17 [K02961]
- GT3570_17060: 30S ribosomal protein S18 [K02963]
- GT3570_00610: 30S ribosomal protein S19 [K02965]
- GT3570_12190: 30S ribosomal protein S20 [K02968]
- GT3570_12115: 30S ribosomal protein S21 [K02970]
- GT3570_00530: 50S ribosomal protein L1 [K02863]
- rplB (GT3570_00605): 50S ribosomal protein L2 [K02886]
- GT3570_00590: 50S ribosomal protein L3 [K02906]
- GT3570_00595: 50S ribosomal protein L4 [K02926]
- GT3570_00650: 50S ribosomal protein L5 [K02931]
- GT3570_00665: 50S ribosomal protein L6 [K02933]
- rplL (GT3570_00540): 50S ribosomal protein L7/L12 [K02935]
- GT3570_17045: 50S ribosomal protein L9 [K02939]
- GT3570_00535: 50S ribosomal protein L10 [K02864]
- GT3570_00525: 50S ribosomal protein L11 [K02867]
- GT3570_00755: 50S ribosomal protein L13 [K02871]
- GT3570_00640: 50S ribosomal protein L14 [K02874]
- GT3570_00685: 50S ribosomal protein L15 [K02876]
- GT3570_00625: 50S ribosomal protein L16 [K02878]
- GT3570_00730: 50S ribosomal protein L17 [K02879]
- GT3570_00670: 50S ribosomal protein L18 [K02881]
- GT3570_05655: 50S ribosomal protein L19 [K02884]
- GT3570_13310: 50S ribosomal protein L20 [K02887]
- GT3570_12785: 50S ribosomal protein L21 [K02888]
- GT3570_00615: 50S ribosomal protein L22 [K02890]
- GT3570_00600: 50S ribosomal protein L23 [K02892]
- GT3570_00645: 50S ribosomal protein L24 [K02895]
- GT3570_00220: 50S ribosomal protein L25/general stress protein Ctc [K02897]
- GT3570_12775: 50S ribosomal protein L27 [K02899]
- GT3570_05545: 50S ribosomal protein L28 [K02902]
- GT3570_00630: 50S ribosomal protein L29 [K02904]
- GT3570_00680: 50S ribosomal protein L30 [K02907]
- GT3570_16605: 50S ribosomal protein L31 [K02909]
- rpmF (GT3570_05220): 50S ribosomal protein L32 [K02911]
- GT3570_11890: 50S ribosomal protein L33 [K02913]
- GT3570_17155: 50S ribosomal protein L34 [K02914]
- rpmI (GT3570_13315): 50S ribosomal protein L35 [K02916]
- rpmJ (GT3570_00710): 50S ribosomal protein L36 [K02919]
- GT3570_00560: ribosomal protein L7Ae-like protein [K07590]
- GT3570_00080: 16S ribosomal RNA [K01977]
- GT3570_10205: 16S ribosomal RNA [K01977]
- GT3570_01250: 16S ribosomal RNA [K01977]
- GT3570_00795: 16S ribosomal RNA [K01977]
- GT3570_00425: 16S ribosomal RNA [K01977]
- GT3570_01385: 16S ribosomal RNA [K01977]
- GT3570_02405: 16S ribosomal RNA [K01977]
- GT3570_14240: 16S ribosomal RNA [K01977]
- GT3570_17195: 16S ribosomal RNA [K01977]
- GT3570_17295: 16S ribosomal RNA [K01977]
- GT3570_00095: 23S ribosomal RNA [K01980]
- GT3570_10200: 23S ribosomal RNA [K01980]
- GT3570_17210: 23S ribosomal RNA [K01980]
- GT3570_01255: 23S ribosomal RNA [K01980]
- GT3570_00805: 23S ribosomal RNA [K01980]
- GT3570_14230: 23S ribosomal RNA [K01980]
- GT3570_00430: 23S ribosomal RNA [K01980]
- GT3570_02410: 23S ribosomal RNA [K01980]
- GT3570_01395: 23S ribosomal RNA [K01980]
- GT3570_17310: 23S ribosomal RNA [K01980]
- rrf (GT3570_08370): 5S ribosomal RNA [K01985]
- rrf (GT3570_00380): 5S ribosomal RNA [K01985]
- rrf (GT3570_00100): 5S ribosomal RNA [K01985]
- rrf (GT3570_01260): 5S ribosomal RNA [K01985]
- rrf (GT3570_02415): 5S ribosomal RNA [K01985]
- rrf (GT3570_17215): 5S ribosomal RNA [K01985]
- rrf (GT3570_00435): 5S ribosomal RNA [K01985]
- rrf (GT3570_00815): 5S ribosomal RNA [K01985]
- rrf (GT3570_01400): 5S ribosomal RNA [K01985]
- rrf (GT3570_17315): 5S ribosomal RNA [K01985]
